Phospholipid metabolism in Clavibacter michiganensis subsp. michiganensis NCPPB 382

Class: Lipid metabolism. Proteins placed by automatic annotation (unreviewed entries).

Other members. Genes: pgsA (CMM_2029, A5CSM2)
